Fructose and mannose metabolism in Lautropia dentalis
Subsystem of 2490857.3 (emmamglass/ProbioticsAndWomensHealth), a genome-scale metabolic model of Lautropia dentalis. It holds 14 reactions and 18 genes.
The model file names no subsystems; reactions are grouped by the subsystem or pathway that their identifiers have in BiGG, VMH, KEGG or MetaCyc, so a group may be only a fragment of its pathway.
The model names genes by KEGG entries, such as dat:HRM2_08670. These are probably homologs, not this organism's own genes.

reaction | equation | compartment | EC | gene rule | PMID
rxn06224_c: Protein-N(pai)-phosphohistidine:sugar N(pai)-phosphotransferase | D-Mannitol + Protein N-pros-phosphohistidine <=> Protein histidine + 1-O-phosphonato-D-mannitol | cytosol | 2.7.1.69 | dat:HRM2_08670 | -
rxn06348_c: Protein-N(pai)-phosphohistidine:sugar N(pai)-phosphotransferase | D-Fructose + Protein N-pros-phosphohistidine <=> D-fructose-1-phosphate + Protein histidine | cytosol | 2.7.1.69 | hlm:DV707_04515 or lmir:NCTC12852_00456 | -
rxn30019_c: Fructose-1-Phosphate Kinase | D-fructose-1-phosphate + ATP <=> D-fructose-1,6-bisphosphate + ADP + H+ | cytosol | 2.7.1.56 | lmir:NCTC12852_00455 | -
rxn38459_c: D-Fructose 1-phosphate D-glyceraldehyde-3-phosphate-lyase | D-fructose-1-phosphate <=> D-Glyceraldehyde + Glycerone-phosphate | cytosol | 4.1.2.13 | lmir:NCTC12852_02358 | -
rxn31851_c: L-Fuculose-1-Phosphate Lactaldehyde-Lyase | L-Fuculose1-phosphate <=> L-Lactaldehyde + Glycerone-phosphate | cytosol | 4.1.2.17 | lmir:NCTC12852_00785 | -
rxn15351_c: Protein-N(pai)-phosphohistidine:sugar N(pai)-phosphotransferase | beta-D-Mannose + Protein N-pros-phosphohistidine <=> D-mannose-6-phosphate + Protein histidine | cytosol | 2.7.1.69 | lmir:NCTC12852_00447 | -
rxn32754_c: D-Mannose 6-phosphate 1,6-phosphomutase | D-Mannose1-phosphate <=> D-mannose-6-phosphate | cytosol | 5.4.2.8 | bbag:E1O_12680 or lmir:NCTC12852_02533 | -
rxn32684_c: D-mannose-6-phosphate aldose-ketose-isomerase | D-mannose-6-phosphate <=> 6-O-phosphonato-beta-D-fructofuranose | cytosol | 5.3.1.8 | ecog:FIV45_05390 or lmir:NCTC12852_01188 | -
rxn32658_c: ATP:D-fructose 6-phosphotransferase | D-Fructose + ATP <=> ADP + H+ + 6-O-phosphonato-beta-D-fructofuranose | cytosol | 2.7.1.1, 2.7.1.4 | lmir:NCTC12852_02046 | -
rxn15298_c: Diphosphate:Beta-D-Fructose-6-Phosphate 1-Phosphotransferase | PPi + 6-O-phosphonato-beta-D-fructofuranose <=> 1,6-di-O-phosphonato-beta-D-fructofuranose + Phosphate + H+ | cytosol | 2.7.1.90 | lmir:NCTC12852_01478 | -
rxn08113_c: D-Allose-6-Phosphate Aldose-Ketose-Isomerase | D-Allose 6-phosphate <=> Allulose 6-phosphate | cytosol | 5.3.1.- | lmir:NCTC12852_01003 or pcay:FRD00_24375 | -
rxn33633_c: Mannose-1-Phosphate Guanylyltransferase | GTP + D-Mannose1-phosphate => GDP-mannose + PPi | cytosol | 2.7.7.13 | nde:NIDE3388 or lmir:NCTC12852_01188 | -
rxn00629_c: D-Mannitol:NAD+ 2-oxidoreductase | NAD + D-Mannitol <=> NADH + H+ + D-Fructose | cytosol | 1.1.1.11, 1.1.1.124, 1.1.1.138 | lmir:NCTC12852_00470 | -
rxn15088_c: beta-D-Fructan fructohydrolase | Levan + H2O <=> D-Fructose | cytosol | 3.2.1.80 | marf:CJ739_2575 | -

Genes: lmir:NCTC12852_00455, dat:HRM2_08670, lmir:NCTC12852_00785, lmir:NCTC12852_02046, lmir:NCTC12852_01003, pcay:FRD00_24375, bbag:E1O_12680, lmir:NCTC12852_02533, nde:NIDE3388, lmir:NCTC12852_01188, lmir:NCTC12852_01478, lmir:NCTC12852_02358, ecog:FIV45_05390, hlm:DV707_04515, lmir:NCTC12852_00456, lmir:NCTC12852_00447, lmir:NCTC12852_00470, marf:CJ739_2575